Gluconeogenesis in Micromonospora costi

Class: Carbohydrate biosynthesis. Proteins placed by automatic annotation (unreviewed entries).

Member: phosphoenolpyruvate carboxykinase (GTP) (EC 4.1.1.32). Genes: pckG (D7193_07435, A0A3B0ACN3)
  oxaloacetate + GTP = phosphoenolpyruvate + GDP + CO2 [RHEA:10388]
Member: fructose-bisphosphatase (EC 3.1.3.11). Genes: glpX (D7193_07355, A0A3B0ACU3)
  beta-D-fructose 1,6-bisphosphate + H2O = beta-D-fructose 6-phosphate + phosphate [RHEA:11064]
Member: triose-phosphate isomerase (EC 5.3.1.1). Genes: tpiA (D7193_13135, A0A3B0A4R5)
  D-glyceraldehyde 3-phosphate = dihydroxyacetone phosphate [RHEA:18585]
